Glyoxylate and dicarboxylate metabolism in Natranaerovirga pectinivora DSM 24629
Subsystem of AGORA2 Natranaerovirga pectinivora DSM 24629, a genome-scale metabolic model of Natranaerovirga pectinivora DSM 24629, version 2.01. It holds 3 reactions and 3 genes.
Reactions are grouped by the subsystem they have in other AGORA2 strains.

1. L(+)-tartrate dehydratase, EC 4.2.1.32
   L-tartrate → Water + Oxaloacetate  (cytoplasm)
   Genes: Natranaerovirga_pectinivora_DSM_24629__.RAST.CDS.2610 or Natranaerovirga_pectinivora_DSM_24629__.RAST.CDS.2611

2. tartronate semialdehyde reductase irreversible
   2-Hydroxy-3-oxopropanoate + proton + Nicotinamide adenine dinucleotide - reduced → D-glycerate + Nicotinamide adenine dinucleotide  (cytoplasm)
   Genes: Natranaerovirga_pectinivora_DSM_24629__.RAST.CDS.2754

3. tartronate semialdehyde reductase, NADP, EC 1.1.1.60
   2-Hydroxy-3-oxopropanoate + proton + Nicotinamide adenine dinucleotide phosphate - reduced ⇌ D-glycerate + Nicotinamide adenine dinucleotide phosphate  (cytoplasm)
   Genes: Natranaerovirga_pectinivora_DSM_24629__.RAST.CDS.2754